# Bacterial secretion system - Thermococcus gammatolerans
KEGG pathway tga03070
Organism: Thermococcus gammatolerans (Prokaryotes > Archaea > Methanobacteriota > Thermococcus)
Genes are placed on KEGG's reference pathway by orthology. The organism may not use every step.
Class: Environmental Information Processing > Membrane transport

Gram-negative bacteria secrete a wide range of proteins whose functions include biogenesis of organelles, such as pilli and flagella, nutrient acquisition, virulence, and efflux of drugs and other toxins. Six distinct secretion systems have been shown to mediate protein export through the inner and outer membranes of Gram-negative bacteria. These pathways are highly conserved throughout the Gram-negative bacterial species. In Gram-positive bacteria, secreted proteins are commonly translocated across the single membrane by the Sec pathway or the two-arginine (Tat) pathway.

## Genes
* secD (TGAM_0284): preprotein translocase subunit SecD [K03072]
* secDF (TGAM_0283): preprotein translocase subunit SecF [K03074]
* secY (TGAM_1979): preprotein translocase subunit SecY [K03076]
* srp54 (TGAM_1950): signal recognition particle subunit SRP54 [K03106; EC 3.6.5.4]
* ftsY (TGAM_1638): fused signal recognition particle receptor [K03110]
